Oxidoreductases: acting on the CH-OH group of donors (EC 1.1) in the metabolic network rhea_CRYNJ of Cryptococcus neoformans var. neoformans serotype D (strain JEC21 / ATCC MYA-565) (Filobasidiella neoformans)

- shikimate dehydrogenase (NADP(+)): NADP(+) + shikimate <=> NADPH + H(+) + 3-dehydroshikimate [generic compartment 1]. Genes: CNB01990. EC 1.1.1.25
- very-long-chain 3-oxoacyl-CoA reductase: NADP(+) + a (3R)-3-hydroxyacyl-CoA <=> NADPH + a very-long-chain 3-oxoacyl-CoA [generic compartment 1]. Genes: CNI00690. EC 1.1.1.330
- IMP dehydrogenase: IMP + NAD(+) + H2O <=> XMP + NADH + H(+) [generic compartment 1]. Genes: CNA04240. EC 1.1.1.205
- 3-dehydrosphinganine reductase: sphinganine + NADP(+) <=> NADPH + H(+) + 3-oxosphinganine [generic compartment 1]. Genes: CNG00270. EC 1.1.1.102
